One subsystem of EMBL GEMs Lysinimicrobium subtropicum NBRC 109396, a genome-scale metabolic model of Lysinimicrobium subtropicum NBRC 109396: 3 reactions and 3 genes.
The model file names no subsystems; reactions are grouped by the subsystem or pathway that their identifiers have in BiGG, VMH, KEGG or MetaCyc, so a group may be only a fragment of its pathway.

reaction | equation | compartment | EC | gene rule | PMID
Fatty acid  CoA ligase  hexadecanoate | ATP + CoA + Hexadecanoate (n-C16:0) → AMP + Palmitoyl-CoA (n-C16:0CoA) + Diphosphate | cytosol | 6.2.1.3 | WP_062303608.1 or WP_062303758.1 or WP_082105315.1 | -
Fatty acid  CoA ligase  hexadecenoate | ATP + CoA + Hexadecenoate (n-C16:1) → AMP + Hexadecenoyl-CoA (n-C16:1CoA) + Diphosphate | cytosol | - | WP_062303758.1 or WP_082105315.1 | -
Fatty acid  CoA ligase  octadecenoate | ATP + CoA + Octadecenoate (n-C18:1) → AMP + Octadecenoyl-CoA (n-C18:1CoA) + Diphosphate | cytosol | - | WP_062303758.1 or WP_082105315.1 | -

Genes: WP_062303608.1, WP_062303758.1, WP_082105315.1

Subsystem: Fatty acid activation